2259134.3 (emmamglass/PATHGENN): One carbon pool by folate
Organism: Sutterella megalosphaeroides
13 reactions and 9 genes.
The model file names no subsystems; reactions are grouped by the subsystem or pathway that their identifiers have in BiGG, VMH, KEGG or MetaCyc, so a group may be only a fragment of its pathway.
Identifiers like mmas:MYMAC_006077 are KEGG genes, often of other species, which seem to stand in for this genome's matching genes.

1. RXN-6321 (rxn24149_c), EC 2.1.2.10
   5-Formyltetrahydrofolate + H+ -> H2O + 5-10-Methenyltetrahydrofolate  (cytosol)
   Genes: mmas:MYMAC_006077

2. N2-Formyl-N1-(5-phospho-D-ribosyl)glycinamide formyltransferase (rxn35343_c), EC 2.1.2.2
   Tetrahydrofolate + N-Formyl-GAR + 2 H+ <-> 5-10-Methenyltetrahydrofolate + GAR + H2O  (cytosol)
   Genes: sutt:SUTMEG_05760

3. Methenyltetrahydrofolate Cyclohydrolase (rxn35246_c), EC 3.5.4.9
   H+ + 10-Formyltetrahydrofolate <-> H2O + 5-10-Methenyltetrahydrofolate  (cytosol)
   Genes: sutt:SUTMEG_05370

4. Methylenetetrahydrofolate Dehydrogenase (Nadp+) (rxn32777_c), EC 1.5.1.5
   NADPH + 5-10-Methenyltetrahydrofolate <-> NADP + 5-10-Methylenetetrahydrofolate  (cytosol)
   Genes: sutt:SUTMEG_05370

5. 5-Formyltetrahydrofolate Cyclo-Ligase (rxn32228_c), EC 6.3.3.2
   ATP + 5-Formyltetrahydrofolate -> ADP + Phosphate + 5-10-Methenyltetrahydrofolate  (cytosol)
   Genes: sutt:SUTMEG_01320

6. 10-Formyltetrahydrofolate:L-methionyl-tRNA N-formyltransferase (rxn30128_c), EC 2.1.2.9
   L-Methionyl-tRNA + 10-Formyltetrahydrofolate <-> N-Formylmethionyl-tRNA + H+ + Tetrahydrofolate  (cytosol)
   Genes: sutt:SUTMEG_01620 or tmr:Tmar_0918 or thef:E1B22_08265

7. 5,6,7,8-Tetrahydrofolate:Nadp+ Oxidoreductase (rxn12649_c), EC 1.5.1.3
   Folate + 2 NADPH + 2 H+ <-> 2 NADP + Tetrahydrofolate  (cytosol)
   Genes: sutt:SUTMEG_18580

8. 5,6,7,8-tetrahydrofolate:NADP+ oxidoreductase (rxn30104_c), EC 1.5.1.3
   NADP + Tetrahydrofolate <-> NADPH + H+ + Dihydrofolate  (cytosol)
   Genes: sutt:SUTMEG_18580

9. Dihydrofolate:NAD+ oxidoreductase (rxn01601_c), EC 1.5.1.3
   NAD + Dihydrofolate <-> NADH + H+ + Folate  (cytosol)
   Genes: sutt:SUTMEG_18580

10. 5,6,7,8-Tetrahydrofolate:NAD+ oxidoreductase (rxn14120_c), EC 1.5.1.3
   2 NAD + Tetrahydrofolate <-> 2 NADH + 2 H+ + Folate  (cytosol)
   Genes: sutt:SUTMEG_18580

11. Dihydrofolate:NADP+ oxidoreductase (rxn01602_c), EC 1.5.1.3
   NADP + Dihydrofolate <-> NADPH + H+ + Folate  (cytosol)
   Genes: sutt:SUTMEG_18580

12. 5,6,7,8-Tetrahydrofolate:NAD+ oxidoreductase (rxn32434_c), EC 1.5.1.3
   NADH + H+ + Dihydrofolate <-> NAD + Tetrahydrofolate  (cytosol)
   Genes: sutt:SUTMEG_18580

13. Formate--Tetrahydrofolate Ligase (rxn31923_c), EC 6.3.4.3
   ATP + Formate + Tetrahydrofolate <-> ADP + Phosphate + 10-Formyltetrahydrofolate  (cytosol)
   Genes: sutt:SUTMEG_16760

Genes: sutt:SUTMEG_05760, mmas:MYMAC_006077, sutt:SUTMEG_01320, sutt:SUTMEG_05370, sutt:SUTMEG_01620, tmr:Tmar_0918, thef:E1B22_08265, sutt:SUTMEG_18580, sutt:SUTMEG_16760